Fatty acid biosynthesis in Chryseobacterium lacus

Class: Lipid metabolism. Proteins placed by automatic annotation (unreviewed entries).

Member: beta-ketoacyl-[acyl-carrier-protein] synthase III (EC 2.3.1.180). Genes: fabH (DQ356_00890, A0A368N5D3)
  malonyl-[ACP] + acetyl-CoA + H(+) = 3-oxobutanoyl-[ACP] + CO2 + CoA [RHEA:12080]
Member: 3-oxoacyl-[acyl-carrier-protein] reductase (EC 1.1.1.100). Genes: fabG (DQ356_04465, A0A368N266)
  a (3R)-hydroxyacyl-[ACP] + NADP(+) = a 3-oxoacyl-[ACP] + NADPH + H(+) [RHEA:17397]
Member: beta-ketoacyl-[acyl-carrier-protein] synthase I (EC 2.3.1.41); beta-ketoacyl-[acyl-carrier-protein] synthase II (EC 2.3.1.179). Genes: fabF (DQ356_01445, A0A368N4C0)
  a fatty acyl-[ACP] + malonyl-[ACP] + H(+) = a 3-oxoacyl-[ACP] + holo-[ACP] + CO2 [RHEA:22836]
  (9Z)-hexadecenoyl-[ACP] + malonyl-[ACP] + H(+) = 3-oxo-(11Z)-octadecenoyl-[ACP] + holo-[ACP] + CO2 [RHEA:55040]
Other members. Genes: acpP (DQ356_01450, A0A368N5P9), accB (DQ356_01705, A0A368N6R1)
